CTP biosynthesis via de novo pathway in Candidatus Thiodictyon syntrophicum

Class: Pyrimidine metabolism. Proteins placed by automatic annotation (unreviewed entries).

Sub-pathway: UDP from UMP (UMPK route)
Step 1 of 1: UMP kinase (EC 2.7.4.22). Genes: pyrH (THSYN_21880, A0A2K8UCU9)
  UMP + ATP = UDP + ADP [RHEA:24400]

Sub-pathway: CTP from UDP
Step 2 of 2: CTP synthase (glutamine hydrolyzing) (EC 6.3.4.2). Genes: pyrG (THSYN_20245, A0A2K8UBS0)
  UTP + L-glutamine + ATP + H2O = CTP + L-glutamate + ADP + phosphate + 2 H(+) [RHEA:26426]
  UTP + NH4(+) + ATP = CTP + ADP + phosphate + 2 H(+) [RHEA:16597]
  L-glutamine + H2O = L-glutamate + NH4(+) [RHEA:15889]
